Toluene degradation in Psychrobacter cryohalolentis (strain K5)
Subsystem of Path2Models BMID000000141879, a genome-scale metabolic model of Psychrobacter cryohalolentis (strain K5). It holds 7 reactions and 8 genes.
The model assigns no subsystems; reactions are grouped by the KEGG pathway of their KEGG reaction, so a group may be only a fragment of its pathway. Arrows are two-way because the pipeline did not curate directions.

reaction | equation | compartment | EC | gene rule | PMID
MNXR59822_i: 4-Methylmuconolactone lyase (decyclizing) | H(+) + 3-methyl-cis,cis-muconate <-> 4-carboxylatomethyl-4-methylbut-2-en-1,4-olide(1-) | intracellular | 5.5.1.1, 5.5.1.7 | PCRYO_RS06510 | -
MNXR59821_i: 4-Methylcatechol:oxygen 1,2-oxidoreductase(decyclizing) | 2 H(+) + 3-methyl-cis,cis-muconate <-> dioxygen + 4-methylcatechol | intracellular | 1.13.11.1 | catA | -
MNXR15357_i: Toluene,NADPH:oxogen oxidoreductase (3-hydroxylating) | H2O + 3-phenylphenol + NADP(+) <-> H(+) + dioxygen + NADPH + toluene | intracellular | 1.14.13.- | tolQ | -
MNXR61069_i: muconate cycloisomerase | H(+) + 3-methyl-cis,cis-muconate <-> 4-carboxylatomethyl-3-methylbut-2-en-1,4-olide(1-) | intracellular | 5.5.1.1 | PCRYO_RS06510 | -
MNXR18705_i: 3-methyl-5-oxo-2,5-dihydrofuran-2-acetate delta3-delat2-isomerase | 4-carboxylatomethyl-3-methylbut-2-en-1,4-olide(1-) <-> 4-methyl-3-oxoadipate-enol-lactone | intracellular | 5.3.3.-, 5.3.3.4, 5.5.1.- | MetaCyc_GHE9_1299_MONOMER | -
MNXR18706_i: R09226 | H2O + 4-methyl-3-oxoadipate-enol-lactone <-> H(+) + 4-methyl-3-oxoadipate | intracellular | 3.1.1.-, 3.1.1.24 | MetaCyc_GHE9_1289_MONOMER | -
MNXR16220_i: R05599 | H2O + (E)-2-benzylidenesuccinyl-CoA(5-) <-> 2-carboxymethyl-3-hydroxyphenylpropionyl-CoA | intracellular | 4.2.1.- | MetaCyc_GHE9_777_MONOMER or MetaCyc_GHE9_1051_MONOMER or MetaCyc_GHE9_1545_MONOMER | -